Slc2a3
Organism: Mus musculus (translated from human by orthology)
Identifier: P32037
Protein name: Solute carrier family 2, facilitated glucose transporter member 3

Regulation collected from pathway and interaction resources:
- Signalling regulators without a cited paper, each activates Slc2a3: Arnt, Hif1a, Mef2a, Mef2c, Mef2d, Ppargc1a [Wang]
- Hif1a (Hypoxia-inducible factor 1-alpha) induces transcription of Slc2a3 [ExTRI, GEREDB, HTRIdb; PMID 11943784, 15809491, 17442736, 17983831, 22104347, 23321477, 19828020]
- Creb1 (Cyclic AMP-responsive element-binding protein 1) induces transcription of Slc2a3 [ExTRI, NTNU.Curated; PMID 15054091, 23321477, 23493374]
- Ar (Androgen receptor) regulates transcription of Slc2a3 [HTRIdb; PMID 20610535]
- Ctnnb1 (Catenin beta-1) induces transcription of Slc2a3 [TFactS; PMID 15592430]
- Foxp3 (Forkhead box protein P3) regulates transcription of Slc2a3 [HTRIdb; PMID 20554955]
- Hmga1 (High mobility group protein HMG-I/HMG-Y) induces transcription of Slc2a3 [ExTRI, SIGNOR, TRRUST, DoRothEA confidence D; PMID 22706202]
- Mecp2 (Methyl-CpG-binding protein 2) induces transcription of Slc2a3 [Pavlidis2021; PMID 23493374]
- Pou5f1 (POU domain, class 5, transcription factor 1) induces transcription of Slc2a3 [ExTRI, NTNU.Curated; PMID 9140067]
- Sp1 induces transcription of Slc2a3 [ExTRI, HTRI, HTRIdb, DoRothEA confidence D; PMID 17920708]
- Zbtb7a (Zinc finger and BTB domain-containing protein 7A) activates (majority of sources) or inhibits Slc2a3 [ExTRI, TRRUST; PMID 25184678]
- Zeb1 (Zinc finger E-box-binding homeobox 1) induces transcription of Slc2a3 [ExTRI, NTNU.Curated; PMID 25097756]
- Binding partners, no direction known: Golgb1 [HPRD, SPIKE; PMID 16169070]